A KEGG organism pathway
Organism: Trichosporon asahii var. asahii (Eukaryotes > Fungi > Basidiomycetes > Tremellomycetes)
Genes are placed on KEGG's reference pathway by orthology. The organism may not use every step.

Reaction sequence 1 (genes listed for only part of it)
1. L-Valine <=> 3-Methyl-2-oxobutanoic acid. L-Valine + 2-Oxoglutarate <=> 3-Methyl-2-oxobutanoic acid + L-Glutamate (R01214, EC 2.6.1.42). Catalysed by branched-chain amino acid aminotransferase: A1Q1_03407, A1Q1_05690.
2. 3-Methyl-2-oxobutanoic acid => 2-Dehydropantoate. Reaction R01226. No gene is listed for this step.
3. 2-Dehydropantoate <=> (R)-Pantoate. (R)-Pantoate + NADP+ <=> 2-Dehydropantoate + NADPH + H+ (R02472, EC 1.1.1.169). Catalysed by 2-dehydropantoate 2-reductase: A1Q1_07030, A1Q1_08291.
4. New starting compound: L-Aspartate => beta-Alanine. Reaction R00489. No gene is listed for this step.
5. (R)-Pantoate + beta-Alanine => Pantothenate. ATP + (R)-Pantoate + beta-Alanine <=> AMP + Diphosphate + Pantothenate (R02473, EC 6.3.2.1). Catalysed by pantoate--beta-alanine ligase: A1Q1_07721.

Reaction sequence 2 (genes listed for only part of it)
1. Pantothenate => D-4'-Phosphopantothenate. ATP + Pantothenate <=> ADP + D-4'-Phosphopantothenate (R03018, EC 2.7.1.33). Catalysed by type II pantothenate kinase: A1Q1_01029.
2. D-4'-Phosphopantothenate => (R)-4'-Phosphopantothenoyl-L-cysteine. ATP + D-4'-Phosphopantothenate + L-Cysteine <=> AMP + Diphosphate + (R)-4'-Phosphopantothenoyl-L-cysteine (R04230, EC 6.3.2.51). Catalysed by phosphopantothenate---cysteine ligase (ATP): A1Q1_04608.
3. (R)-4'-Phosphopantothenoyl-L-cysteine => Pantetheine 4'-phosphate. (R)-4'-Phosphopantothenoyl-L-cysteine <=> Pantetheine 4'-phosphate + CO2 (R03269, EC 4.1.1.36). Catalysed by phosphopantothenoylcysteine decarboxylase: A1Q1_02879.
4. Pantetheine 4'-phosphate <=> Dephospho-CoA. ATP + Pantetheine 4'-phosphate <=> Diphosphate + Dephospho-CoA (R03035, EC 2.7.7.3). Catalysed by pantetheine-phosphate adenylyltransferase: A1Q1_00840.
5. Dephospho-CoA => CoA. Reaction R00130. No gene is listed for this step.

Further reactions
3-Aminopropanal => beta-Alanine. 3-Aminopropanal + NAD+ + H2O <=> beta-Alanine + NADH + H+ (R00904, EC 1.2.1.3). Catalysed by aldehyde dehydrogenase (NAD+): A1Q1_00150, A1Q1_02261, A1Q1_02790, A1Q1_04064, A1Q1_04200, A1Q1_04835, A1Q1_05461.
CoA + Apo-[acyl-carrier protein] => Acyl-carrier protein + Adenosine 3',5'-bisphosphate. CoA + Apo-[acyl-carrier protein] <=> Adenosine 3',5'-bisphosphate + Acyl-carrier protein (R01625, EC 2.7.8.-). Catalysed by 4'-phosphopantetheinyl transferase: A1Q1_06664.
Pyruvate => (S)-2-Acetolactate. (S)-2-Acetolactate + CO2 <=> 2 Pyruvate (R00226, EC 2.2.1.6). Catalysed by acetolactate synthase I/II/III large subunit: A1Q1_00128; acetolactate synthase I/III small subunit: A1Q1_01482.
(S)-2-Acetolactate => (R)-2,3-Dihydroxy-3-methylbutanoate. (R)-2,3-Dihydroxy-3-methylbutanoate + NADP+ <=> (S)-2-Acetolactate + NADPH + H+ (R04439, EC 1.1.1.86). Catalysed by ketol-acid reductoisomerase: A1Q1_04628.
(R)-2,3-Dihydroxy-3-methylbutanoate => 3-Methyl-2-oxobutanoic acid. (R)-2,3-Dihydroxy-3-methylbutanoate <=> 3-Methyl-2-oxobutanoic acid + H2O (R04441, EC 4.2.1.9). Catalysed by dihydroxy-acid dehydratase: A1Q1_05339.
Pantetheine => Pantetheine 4'-phosphate. ATP + Pantetheine <=> ADP + Pantetheine 4'-phosphate (R02971, EC 2.7.1.33). Catalysed by type II pantothenate kinase: A1Q1_01029.
N-((R)-Pantothenoyl)-L-cysteine => (R)-4'-Phosphopantothenoyl-L-cysteine. ATP + N-((R)-Pantothenoyl)-L-cysteine <=> ADP + (R)-4'-Phosphopantothenoyl-L-cysteine (R04391, EC 2.7.1.33). Catalysed by type II pantothenate kinase: A1Q1_01029.

Compounds on the reference map, across all species
CoA; Pyruvate; L-Aspartate; Adenosine 3',5'-bisphosphate; L-Cysteine; beta-Alanine; Uracil; 3-Methyl-2-oxobutanoic acid; L-Valine; Acyl-carrier protein; 5,6-Dihydrouracil; (R)-Pantoate; Spermine; Pantetheine; Pantothenate; Dephospho-CoA; 2-Dehydropantoate; (R)-4-Dehydropantoate; (R)-3,3-Dimethylmalate; Pantetheine 4'-phosphate; 3-Ureidopropionate; D-4'-Phosphopantothenate; Apo-[acyl-carrier protein]; N-((R)-Pantothenoyl)-L-cysteine; (R)-2,3-Dihydroxy-3-methylbutanoate; (R)-4'-Phosphopantothenoyl-L-cysteine; 3-Aminopropanal; Pantothenol; (S)-2-Acetolactate; (R)-4-Phosphopantoate

The pathway described above: Pantothenate and CoA biosynthesis - Trichosporon asahii var. asahii
KEGG pathway tasa00770
Class: Metabolism > Metabolism of cofactors and vitamins

Modules complete in this genome
Valine/isoleucine biosynthesis, pyruvate => valine / 2-oxobutanoate => isoleucine (M00019)

Related pathways
Glycolysis / Gluconeogenesis; Pyrimidine metabolism; Alanine, aspartate and glutamate metabolism; Cysteine and methionine metabolism; Arginine and proline metabolism; beta-Alanine metabolism; Propanoate metabolism
